Pathway: Homologous recombination - Deinococcus psychrotolerans
KEGG pathway dph03440
Organism: Deinococcus psychrotolerans (Prokaryotes > Bacteria > Deinococcota > Deinococcus)
Genes are placed on KEGG's reference pathway by orthology. The organism may not use every step.
Class: Genetic Information Processing > Replication and repair

## Genes
  pnp (EHF33_00265): polyribonucleotide nucleotidyltransferase [K00962; EC 2.7.7.8]
  ruvC (EHF33_10175): crossover junction endodeoxyribonuclease RuvC [K01159; EC 3.1.21.10]
  dnaB (EHF33_00985): replicative DNA helicase [K02314; EC 5.6.2.3]
  EHF33_20205: hypothetical protein [K02314; EC 5.6.2.3]
  EHF33_05380: DNA primase [K02316; EC 2.7.7.101]
  polA (EHF33_13665): DNA polymerase I [K02335; EC 2.7.7.7]
  EHF33_09155: DNA polymerase III subunit alpha [K02337; EC 2.7.7.7]
  dnaN (EHF33_10085): DNA polymerase III subunit beta [K02338; EC 2.7.7.7]
  holA (EHF33_05910): DNA polymerase III subunit delta [K02340; EC 2.7.7.7]
  EHF33_10605: 3'-5' exonuclease [K02342; EC 2.7.7.7]
  dnaX (EHF33_13295): DNA polymerase III subunit gamma\/tau [K02343; EC 2.7.7.7]
  ssb (EHF33_09205): single-strand DNA-binding protein [K03111]
  EHF33_19975: SMC family ATPase [K03546]
  EHF33_09495: exonuclease SbcCD subunit D [K03547]
  ruvB (EHF33_03710): Holliday junction branch migration DNA helicase RuvB [K03551; EC 5.6.2.4]
  recA (EHF33_05580): recombination protein RecA [K03553]
  recX (EHF33_08430): regulatory protein [K03565]
  EHF33_01850: ATP-dependent RecD-like DNA helicase [K03581; EC 3.1.11.5]
  recO (EHF33_00560): DNA repair protein RecO (recombination protein O) [K03584]
  recF (EHF33_05165): DNA replication and repair protein RecF [K03629]
  recQ (EHF33_06185): DNA helicase RecQ [K03654; EC 5.6.2.4]
  recG (EHF33_07245): ATP-dependent DNA helicase RecG [K03655; EC 5.6.2.4]
  EHF33_04745: AAA family ATPase [K03657; EC 5.6.2.4]
  EHF33_19795: ATP-dependent helicase [K03657; EC 5.6.2.4]
  EHF33_20190: DNA helicase UvrD [K03657; EC 5.6.2.4]
  priA (EHF33_04790): primosomal protein N' [K04066; EC 5.6.2.4]
  recR (EHF33_02180): recombination protein RecR [K06187]
